One subsystem of EMBL GEMs Sphingomonas wittichii RW1, a genome-scale metabolic model of Sphingomonas wittichii RW1: 53 reactions and 32 genes.
The model file names no subsystems; reactions are grouped by the subsystem or pathway that their identifiers have in BiGG, VMH, KEGG or MetaCyc, so a group may be only a fragment of its pathway.

reaction | equation | compartment | EC | gene rule | PMID
2 Phosphoglycolate transport inout via proton symport | H+ [extracellular space] + 2-Phosphoglycolate [extracellular space] ⇌ 2-Phosphoglycolate [cytosol] + H+ [cytosol] | several | - | - | -
Adenosine transport in via proton symport | Adenosine [extracellular space] + H+ [extracellular space] → Adenosine [cytosol] + H+ [cytosol] | several | - | WP_012049110.1 | -
L-arabinose transport via proton symport | L-Arabinose [extracellular space] + H+ [extracellular space] ⇌ L-Arabinose [cytosol] + H+ [cytosol] | several | - | - | -
L aspartate reversible transport via proton symport | L-Aspartate [extracellular space] + H+ [extracellular space] ⇌ L-Aspartate [cytosol] + H+ [cytosol] | several | - | WP_011952050.1 | -
Beta Alanine transport in via proton symport | Beta-Alanine [extracellular space] + H+ [extracellular space] → Beta-Alanine [cytosol] + H+ [cytosol] | several | - | WP_011951530.1 | -
Calcium transport inout via proton antiporter | Calcium [cytosol] + H+ [extracellular space] ⇌ H+ [cytosol] + Calcium [extracellular space] | several | - | - | -
Cadminum transport out via antiport | Cadmium [cytosol] + H+ [extracellular space] + Potassium [extracellular space] → H+ [cytosol] + Potassium [cytosol] + Cadmium [extracellular space] | several | - | WP_012050838.1 | -
Choline sulfate transport in via ABC system | ATP [cytosol] + H2O [cytosol] + Choline sulfate [extracellular space] → ADP [cytosol] + H+ [cytosol] + Phosphate [cytosol] + Choline sulfate [cytosol] | several | - | - | -
Citrate transport in via Mn complex | Citrate [extracellular space] + H+ [extracellular space] + Mn2+ [extracellular space] → Citrate [cytosol] + H+ [cytosol] + Mn2+ [cytosol] | several | - | - | -
Citrate transport in via Ni complex | Citrate [extracellular space] + H+ [extracellular space] + Nickel [extracellular space] → Citrate [cytosol] + H+ [cytosol] + Nickel [cytosol] | several | - | - | -
Cobalt (Co+2) transport via diffusion (extracellular to cytoplasm) | Co2+ [cytosol] ⇌ Co2+ [extracellular space] | several | - | - | -
Cytosine transport in via proton symport | Cytosine [extracellular space] + H+ [extracellular space] → Cytosine [cytosol] + H+ [cytosol] | several | - | - | -
Copper export via ATPase | ATP [cytosol] + Cu2+ [cytosol] + H2O [cytosol] → ADP [cytosol] + H+ [cytosol] + Phosphate [cytosol] + Cu2+ [extracellular space] | several | 3.6.3.4 | WP_011952635.1 or WP_012048828.1 | -
Cytidine transport in via proton symport | Cytidine [extracellular space] + H+ [extracellular space] → Cytidine [cytosol] + H+ [cytosol] | several | - | WP_012049110.1 | -
D-alanine transport via proton symport | D-Alanine [extracellular space] + H+ [extracellular space] ⇌ D-Alanine [cytosol] + H+ [cytosol] | several | - | WP_012050600.1 | -
D-serine transport via proton symport | H+ [extracellular space] + D-Serine [extracellular space] ⇌ H+ [cytosol] + D-Serine [cytosol] | several | - | WP_012050600.1 | -
Ethanolamine transport inout via proton symport | Ethanolamine [extracellular space] + H+ [extracellular space] → Ethanolamine [cytosol] + H+ [cytosol] | several | - | WP_012050531.1 | -
Iron (II) transport via ABC system | ATP [cytosol] + H2O [cytosol] + Fe2+ [extracellular space] → ADP [cytosol] + Fe2+ [cytosol] + H+ [cytosol] + Phosphate [cytosol] | several | - | WP_012050079.1 | -
Folate transport via proton simport | H+ [extracellular space] + Folate [extracellular space] ⇌ H+ [cytosol] + Folate [cytosol] | several | - | - | -
D-fructose transport via PEP:Pyr PTS | Phosphoenolpyruvate [cytosol] + D-Fructose [extracellular space] → D-Fructose 1-phosphate [cytosol] + Pyruvate [cytosol] | several | - | WP_012049029.1 or (WP_011951245.1 and WP_012049029.1 and WP_012050679.1) | -
Fumarate reversible transport via symport | Fumarate [extracellular space] + H+ [extracellular space] ⇌ Fumarate [cytosol] + H+ [cytosol] | several | - | WP_012048840.1 | -
Glucose 1 phosphate transport via phosphate antiport | 2 Phosphate [cytosol] + D-Glucose 1-phosphate [extracellular space] → D-Glucose 1-phosphate [cytosol] + 2 Phosphate [extracellular space] | several | - | - | -
D-galacturonate transport via proton symport, reversible | D-Galacturonate [extracellular space] + H+ [extracellular space] ⇌ D-Galacturonate [cytosol] + H+ [cytosol] | several | - | WP_011950719.1 or WP_012049232.1 | -
D-glucuronate transport via proton symport, reversible | D-Glucuronate [extracellular space] + H+ [extracellular space] ⇌ D-Glucuronate [cytosol] + H+ [cytosol] | several | - | WP_011950719.1 or WP_012049232.1 | -
L glutamate transport via proton symport  reversible | L-Glutamate [extracellular space] + H+ [extracellular space] ⇌ L-Glutamate [cytosol] + H+ [cytosol] | several | - | WP_011952050.1 or WP_012048840.1 | -
Na+/glutamate symport | L-Glutamate [extracellular space] + Sodium [extracellular space] → L-Glutamate [cytosol] + Sodium [cytosol] | several | - | WP_012048840.1 | -
Glycine betaine transport via proton symport, reversible | Glycine betaine [extracellular space] + H+ [extracellular space] ⇌ Glycine betaine [cytosol] + H+ [cytosol] | several | - | - | -
Glycerol transport via uniport (facilitated diffusion) | Glycerol [extracellular space] → Glycerol [cytosol] | several | - | WP_012050397.1 | -
Hexadecanoate transport via proton symport | H+ [periplasm] + Hexadecanoate (n-C16:0) [periplasm] → H+ [cytosol] + Hexadecanoate (n-C16:0) [cytosol] | several | - | WP_011951698.1 or WP_012049977.1 | -
Hexanesulfonate transport via ABC system | ATP [cytosol] + H2O [cytosol] + Hexanesulfonate [extracellular space] → ADP [cytosol] + H+ [cytosol] + Phosphate [cytosol] + Hexanesulfonate [cytosol] | several | - | - | -
L histidine reversible transport via proton symport | H+ [extracellular space] + L-Histidine [extracellular space] ⇌ H+ [cytosol] + L-Histidine [cytosol] | several | - | WP_011951530.1 | -
Potassium ABC transporter | ATP [cytosol] + H2O [cytosol] + Potassium [extracellular space] → ADP [cytosol] + H+ [cytosol] + Potassium [cytosol] + Phosphate [cytosol] | several | 3.6.3.12 | WP_011952308.1 and WP_011952309.1 and WP_011952310.1 | -
L malate reversible transport via proton symport | H+ [extracellular space] + L-Malate [extracellular space] ⇌ H+ [cytosol] + L-Malate [cytosol] | several | - | WP_012048840.1 | -
Malate transport via diffusion (periplasm to cytosol) | H+ [periplasm] + L-Malate [periplasm] ⇌ H+ [cytosol] + L-Malate [cytosol] | several | - | - | -
Magnesium transport in/out via permease (no H+) | Magnesium [extracellular space] → Magnesium [cytosol] | several | - | WP_012049061.1 or WP_012049718.1 | -
Sodium proton antiporter (H:NA is 2) | Sodium [cytosol] + 2 H+ [extracellular space] → 2 H+ [cytosol] + Sodium [extracellular space] | several | - | WP_011952766.1 | -
Nitrate transport in via proton symport | H+ [extracellular space] + Nitrate [extracellular space] → H+ [cytosol] + Nitrate [cytosol] | several | - | WP_011952546.1 | -
O-antigen unit (O5) translocase | H+ [periplasm] + Undecaprenyl diphosphate galactose-rhamnose-mannose-abequose-acetyl [cytosol] → H+ [cytosol] + Undecaprenyl diphosphate galactose-rhamnose-mannose-abequose-acetyl [periplasm] | several | - | - | -
O-antigen unit (O5) translocase | Undecaprenyl diphosphate galactose-rhamnose-mannose-abequose-acetyl [periplasm] → Undecaprenyl diphosphate galactose-rhamnose-mannose-abequose-acetyl [extracellular space] | several | - | - | -
Octadecanoate transport via proton symport | H+ [periplasm] + Octadecanoate (n-C18:0) [periplasm] → H+ [cytosol] + Octadecanoate (n-C18:0) [cytosol] | several | - | WP_012048619.1 | -
Octadecenoate transport via proton symport | H+ [periplasm] + Octadecenoate (n-C18:1) [periplasm] → H+ [cytosol] + Octadecenoate (n-C18:1) [cytosol] | several | - | WP_012048619.1 | -
L phenylalanine reversible transport via proton symport | H+ [extracellular space] + L-Phenylalanine [extracellular space] ⇌ H+ [cytosol] + L-Phenylalanine [cytosol] | several | - | WP_011951530.1 | -
Phosphate transport via ABC system | ATP [cytosol] + H2O [cytosol] + Phosphate [extracellular space] → ADP [cytosol] + H+ [cytosol] + 2 Phosphate [cytosol] | several | 3.6.3.27 | WP_011951945.1 and WP_011951946.1 and WP_011951947.1 and WP_011951948.1 | -
SKMt2 | H+ [extracellular space] + Shikimate [extracellular space] ⇌ H+ [cytosol] + Shikimate [cytosol] | several | - | WP_011952351.1 | -
Sulfate transport in via proton symport | H+ [extracellular space] + Sulfate [extracellular space] → H+ [cytosol] + Sulfate [cytosol] | several | - | WP_011951488.1 | -
Spermidine transport via ABC system | ATP [cytosol] + H2O [cytosol] + Spermidine [extracellular space] → ADP [cytosol] + H+ [cytosol] + Phosphate [cytosol] + Spermidine [cytosol] | several | 3.6.3.31 | - | -
Sulfur diffusion | Sulfur [extracellular space] ⇌ Sulfur [cytosol] | several | - | none (spontaneous) | -
Thymidine transport in via proton symport | H+ [extracellular space] + Thymidine [extracellular space] → H+ [cytosol] + Thymidine [cytosol] | several | - | WP_012049110.1 | -
Thymine transport inout via proton symport | H+ [extracellular space] + Thymine [extracellular space] ⇌ H+ [cytosol] + Thymine [cytosol] | several | - | - | -
L tryptophan reversible transport via proton symport | H+ [extracellular space] + L-Tryptophan [extracellular space] ⇌ H+ [cytosol] + L-Tryptophan [cytosol] | several | - | WP_011951530.1 | -
L tyrosine reversible transport via proton symport | H+ [extracellular space] + L-Tyrosine [extracellular space] ⇌ H+ [cytosol] + L-Tyrosine [cytosol] | several | - | WP_011951530.1 | -
Citrate transport in via Zn complex | Citrate [extracellular space] + H+ [extracellular space] + Zinc [extracellular space] → Citrate [cytosol] + H+ [cytosol] + Zinc [cytosol] | several | - | - | -
Zinc transport out via antiport | Zinc [cytosol] + H+ [extracellular space] + Potassium [extracellular space] → H+ [cytosol] + Potassium [cytosol] + Zinc [extracellular space] | several | - | WP_012050838.1 | -

Subsystem: Transport